Organism: Spirosoma arboris. Proteins placed by automatic annotation (unreviewed entries).

Sub-pathway: sulfite from sulfate
Step 2 of 3: adenylyl-sulfate kinase (EC 2.7.1.25). Genes: cysC (GO755_34620, A0A7K1SN33)
  adenosine 5'-phosphosulfate + ATP = 3'-phosphoadenylyl sulfate + ADP + H(+) [RHEA:24152]

Pathway: hydrogen sulfide biosynthesis (sulfur metabolism) in Spirosoma arboris.
